Selenocysteinyl-tRNA(Sec) biosynthesis in Adineta steineri

Class: Aminoacyl-tRNA biosynthesis. Proteins placed by automatic annotation (unreviewed entries).

Sub-pathway: selenocysteinyl-tRNA(Sec) from L-seryl-tRNA(Sec) (archaeal/eukaryal route)
Step 2 of 2: O-phospho-L-seryl-tRNA(Sec):L-selenocysteinyl-tRNA synthase (EC 2.9.1.2). Genes: QVE165_LOCUS37671 (A0A815M1S4)
  O-phospho-L-seryl-tRNA(Sec) + selenophosphate + H2O = L-selenocysteinyl-tRNA(Sec) + 2 phosphate [RHEA:25041]
